Organism: Magnolia biondii
Source: MapMan bin assignment (PLAZA 5.0)

Genes assigned to this bin (2):
- MBI16_g23305_MAGBIO
- MBI18_g03888_MAGBIO

MapMan bin: Cell cycle organisation > cytokinesis > endoplasmic reticulum (ER) reorganisation > regulatory E3 ubiquitin protein ligase (LUNAPARK)
Identifier: 13.4.5.3
Parent bin: Cell cycle organisation > cytokinesis > endoplasmic reticulum (ER) reorganisation
